Organism: Triticum aestivum
Source: MapMan bin assignment (PLAZA 5.0)

Genes assigned to this bin (3):
- LOC123062142 (uncharacterized LOC123062142)
- TraesCS3B03G0849300
- LOC123079258 (uncharacterized LOC123079258)

MapMan bin: Cellular respiration > oxidative phosphorylation > NADH dehydrogenase complex > non-core modules > alpha subcomplex > component NDUFA7
Identifier: 2.4.1.4.1.6
Parent bin: Cellular respiration > oxidative phosphorylation > NADH dehydrogenase complex > non-core modules > alpha subcomplex
